Organism: Chenopodium quinoa
Source: MapMan bin assignment (PLAZA 5.0)

Genes assigned to this bin (7):
- AUR62010207
- AUR62014111
- AUR62028350
- LOC110682100 (glutamate--tRNA ligase, chloroplastic/mitochondrial-like)
- LOC110700272 (glutamate--tRNA ligase, cytoplasmic-like)
- LOC110715925 (glutamate--tRNA ligase, cytoplasmic-like)
- LOC110727533 (glutamate--tRNA ligase, cytoplasmic-like)

MapMan bin: Protein biosynthesis > aminoacyl-tRNA synthetase activities > glutamate-tRNA ligase
Identifier: 17.2.7
Parent bin: Protein biosynthesis > aminoacyl-tRNA synthetase activities
